Organism: Paenimyroides baculatum. Proteins placed by automatic annotation (unreviewed entries).

Member: phosphatidylglycerol--prolipoprotein diacylglyceryl transferase (EC 2.5.1.145). Genes: lgt (F0460_01905, A0A5M6CVH5)
  L-cysteinyl-[prolipoprotein] + a 1,2-diacyl-sn-glycero-3-phospho-(1'-sn-glycerol) = an S-1,2-diacyl-sn-glyceryl-L-cysteinyl-[prolipoprotein] + sn-glycerol 1-phosphate + H(+) [RHEA:56712]

Pathway: lipoprotein biosynthesis (diacylglyceryl transfer) (protein modification) in Paenimyroides baculatum.
